A KEGG organism pathway
Organism: Sphingomonas xanthus (Prokaryotes > Bacteria > Alphaproteobacteria > Sphingomonas)
Projected from a reference pathway through KEGG orthologs, so not all of it need apply to this organism.

## Reactions
Ammonia => L-Glutamine. ATP + L-Glutamate + Ammonia <=> ADP + Orthophosphate + L-Glutamine (R00253, EC 6.3.1.2). Catalysed by glutamine synthetase: glnA (FMM02_09880).
L-Glutamate <=> Ammonia. L-Glutamate + NAD+ + H2O <=> 2-Oxoglutarate + Ammonia + NADH + H+ (R00243, EC 1.4.1.2). Catalysed by glutamate dehydrogenase: FMM02_07300.
CO2 => HCO3-. HCO3- + H+ <=> CO2 + H2O (R10092, EC 4.2.1.1). Catalysed by carbonic anhydrase: FMM02_00615.
2-Nitropropane => Nitrite. Ethylnitronate + Oxygen + Reduced FMN <=> Acetaldehyde + Nitrite + FMN + H2O (R00025, EC 1.13.12.16). Catalysed by nitronate monooxygenase: FMM02_01330.

Name of this pathway: Nitrogen metabolism - Sphingomonas xanthus
KEGG pathway sxa00910
Class: Metabolism > Energy metabolism

The biological process of the nitrogen cycle is a complex interplay among different microorganisms catalyzing different reactions, where nitrogen is found in various oxidation states ranging from +5 in nitrate to -3 in ammonia. The core nitrogen cycle involves four reduction pathways and two oxidation pathways. Nitrogen fixation is the process of reducing atmospheric molecular nitrogen to ammonia, a biologically useful reduced form incorporated into amino acids and other vital compounds. The ability of fixing atmospheric nitrogen by the nitrogenase enzyme complex is present in restricted prokaryotes (diazotrophs). The other reduction pathways are assimilatory nitrate reduction and dissimilatory nitrate reduction both for conversion to ammonia, and denitrification. Denitrification is a respiration in which nitrate or nitrite is reduced as a terminal electron acceptor under low oxygen or anoxic conditions, producing gaseous nitrogen compounds (N2, NO and N2O) to the atmosphere. The two oxidation pathways are nitrification and anaerobic ammonium oxidation (anammox). Nitrification is the oxidation of ammonia (NH3) with oxygen into nitrite followed by the oxidation of nitrite into nitrate. The first step is performed by ammonia-oxidizing microorganisms (e.g., Nitrosomonas and Nitrosococcus) and the second step by nitrite-oxidizing microorganisms (e.g., Nitrobacter). Anammox is a biochemical process of oxidizing ammonium (NH4+) into dinitrogen gas (N2) using nitrite as an electron acceptor. It occurs in the anammoxosome, a membrane bound compartment inside the cytoplasm, of anammox bacteria (e.g., Planctomycetes).
